# Photosynthesis > photophosphorylation > ATP synthase complex > peripheral CF1 subcomplex

Organism: Schrenkiella parvula
Source: MapMan bin assignment (PLAZA 5.0)

Photosynthesis > photophosphorylation > ATP synthase complex > peripheral CF1 subcomplex > subunit gamma (2):
Sp1g14000, Sp6g04240

Photosynthesis > photophosphorylation > ATP synthase complex > peripheral CF1 subcomplex > subunit delta (1):
Sp6g07950

Identifier: 1.1.9.2
Parent bin: Photosynthesis > photophosphorylation > ATP synthase complex
Child terms with annotated genes: Photosynthesis > photophosphorylation > ATP synthase complex > peripheral CF1 subcomplex > subunit gamma (2); Photosynthesis > photophosphorylation > ATP synthase complex > peripheral CF1 subcomplex > subunit delta (1)
